Primary root development

Organism: Cannabis sativa subsp. indica
Source: Plant Reactome R-CSK-9030654; GO: primary root development (GO:0080022)

Inferred computationally, by protein orthology, from the curated rice pathway; names of forms and residue numbers follow that pathway's proteins.

Part of: Root structure development

Steps (the source gives no order):

Reaction 1: Expression of CINV1
Outputs: Homologues of CINV1
Takes place in: cytosol
Where:
  Homologues of CINV1 = any of PK00143.1, PK11413.1, PK00704.1

Reaction 2: Expression of DGL1
Outputs: PK06084.1
Takes place in: nucleoplasm

Reaction 3: Expression of EL5
Outputs: PK20721.1
Takes place in: plasma membrane

Reaction 4: Expression of GATB
Outputs: PK04860.1
Takes place in: mitochondrial matrix

Reaction 5: Expression of GLU3
Outputs: PK12181.1
Takes place in: plasma membrane

Reaction 6: Expression of GNA1
Outputs: PK11649.1
Takes place in: cytosol

Reaction 7: Expression of SHB
Outputs: PK12273.1
Takes place in: nucleoplasm

Reaction 8: Expression of ORC3
Outputs: PK15311.1
Takes place in: nucleoplasm

Reaction 9: Proteosomal degradation of IAA13
Inputs: Homologues of OsIAA11
Takes place in: nucleoplasm
Where:
  Homologues of OsIAA11 = any of PK00417.1, PK01460.1

Reaction 10: Binding of IAA13 to ARF19
Inputs: Homologues of ARF (LOC_Os06g46410) + Homologues of OsIAA11
Outputs: ARF19:IAA13
Takes place in: nucleoplasm
Inhibitors (-): IAA
Where:
  Homologues of ARF (LOC_Os06g46410) = any of PK27862.1, PK04994.1
  ARF19:IAA13 = complex of Homologues of ARF (LOC_Os06g46410), Homologues of OsIAA11
  IAA = indole-3-acetic acid

Genes (14): PK00143.1, PK00417.1, PK00704.1, PK01460.1, PK04860.1, PK04994.1, PK06084.1, PK11413.1, PK11649.1, PK12181.1, PK12273.1, PK15311.1, PK20721.1, PK27862.1